EMBL GEMs Allochromatium vinosum DSM 180: Anaplerotic Reactions
Organism: Allochromatium vinosum DSM 180
7 reactions and 7 genes.
The model file names no subsystems; reactions are grouped by the subsystem or pathway that their identifiers have in BiGG, VMH, KEGG or MetaCyc, so a group may be only a fragment of its pathway.

- Isocitrate => Glyoxylate + Succinate in the cytosol. Isocitrate lyase (EC 4.1.3.1), encoded by WP_012971046.1.
- Acetyl-CoA + Glyoxylate + H2O => CoA + H+ + L-Malate in the cytosol. Malate synthase (EC 2.3.3.9), encoded by WP_012971784.1.
- L-Malate + NAD+ => CO2 + NADH + Pyruvate in the cytosol. Malic enzyme (NAD) (EC 1.1.1.39), encoded by WP_012972216.1.
- H2O + Diphosphate => H+ + 2 Phosphate in the cytosol. Inorganic diphosphatase (EC 3.6.1.1), encoded by WP_012970000.1 or WP_012972078.1.
- H2O + Inorganic triphosphate => H+ + Phosphate + Diphosphate in the cytosol. Inorganic triphosphatase (EC 3.6.1.25), encoded by WP_012970000.1.
- CO2 + H2O + Phosphoenolpyruvate => H+ + Oxaloacetate + Phosphate in the cytosol. Phosphoenolpyruvate carboxylase (EC 4.1.1.31), encoded by WP_012972152.1.
- ATP + Oxaloacetate => ADP + CO2 + Phosphoenolpyruvate in the cytosol. Phosphoenolpyruvate carboxykinase (EC 4.1.1.49), encoded by WP_012970347.1.

Genes: WP_012971046.1, WP_012971784.1, WP_012972216.1, WP_012970000.1, WP_012972078.1, WP_012972152.1, WP_012970347.1